# Glycolysis / Gluconeogenesis - Oligella urethralis
KEGG pathway our00010
Organism: Oligella urethralis (Prokaryotes > Bacteria > Betaproteobacteria > Oligella)
Derived from the reference map by orthology, which does not show that the pathway is active here.
Class: Metabolism > Carbohydrate metabolism

Glycolysis is the process of converting glucose into pyruvate and generating small amounts of ATP (energy) and NADH (reducing power). It is a central pathway that produces important precursor metabolites: six-carbon compounds of glucose-6P and fructose-6P and three-carbon compounds of glycerone-P, glyceraldehyde-3P, glycerate-3P, phosphoenolpyruvate, and pyruvate. Acetyl-CoA, another important precursor metabolite, is produced by oxidative decarboxylation of pyruvate. When the enzyme genes of this pathway are examined in completely sequenced genomes, the reaction steps of three-carbon compounds from glycerone-P to pyruvate form a conserved core module, which is found in almost all organisms and which sometimes contains operon structures in bacterial genomes. Gluconeogenesis is a synthesis pathway of glucose from noncarbohydrate precursors. It is essentially a reversal of glycolysis with minor variations of alternative paths.

## Pyruvate oxidation, pyruvate => acetyl-CoA (module M00307, complete in this genome)
Step 1: Pyruvate + Thiamin diphosphate => 2-(alpha-Hydroxyethyl)thiamine diphosphate. Pyruvate + Thiamin diphosphate <=> 2-(alpha-Hydroxyethyl)thiamine diphosphate + CO2 (R00014, EC 1.2.4.1). Catalysed by pyruvate dehydrogenase E1 component: aceE (CEQ07_06010).
Step 2: 2-(alpha-Hydroxyethyl)thiamine diphosphate + Enzyme N6-(lipoyl)lysine <=> [Dihydrolipoyllysine-residue acetyltransferase] S-acetyldihydrolipoyllysine + Thiamin diphosphate (R03270, EC 1.2.4.1). Catalysed by pyruvate dehydrogenase E1 component: aceE.
Step 3: [Dihydrolipoyllysine-residue acetyltransferase] S-acetyldihydrolipoyllysine <=> Acetyl-CoA + Enzyme N6-(dihydrolipoyl)lysine. Acetyl-CoA + Enzyme N6-(dihydrolipoyl)lysine <=> CoA + [Dihydrolipoyllysine-residue acetyltransferase] S-acetyldihydrolipoyllysine (R02569, EC 2.3.1.12). Catalysed by pyruvate dehydrogenase E2 component (dihydrolipoyllysine-residue acetyltransferase): aceF (CEQ07_06005).
Alternative to steps 1-3: Pyruvate => Acetyl-CoA. Pyruvate + CoA + NAD+ <=> Acetyl-CoA + CO2 + NADH + H+ (R00209, EC 1.2.1.104). Catalysed by pyruvate dehydrogenase E1 component: aceE; dihydrolipoyl dehydrogenase: lpdA (CEQ07_02765), lpdA (CEQ07_06000); pyruvate dehydrogenase E2 component (dihydrolipoyllysine-residue acetyltransferase): aceF.
Step 4: Enzyme N6-(dihydrolipoyl)lysine <=> Enzyme N6-(lipoyl)lysine. Enzyme N6-(dihydrolipoyl)lysine + NAD+ <=> Enzyme N6-(lipoyl)lysine + NADH + H+ (R07618, EC 1.8.1.4). Catalysed by dihydrolipoyl dehydrogenase: lpdA.

## Gluconeogenesis, oxaloacetate => fructose-6P (module M00003, partly present)
Step 1: Oxaloacetate => Phosphoenolpyruvate. Reaction R00431 or R00726 or R00341. No gene is listed for this step.
Step 2: Phosphoenolpyruvate <=> 2-Phospho-D-glycerate. 2-Phospho-D-glycerate <=> Phosphoenolpyruvate + H2O (R00658, EC 4.2.1.11). Catalysed by enolase 1/2/3: CEQ07_06545.
Step 3: 2-Phospho-D-glycerate <=> 3-Phospho-D-glycerate (R01518, EC 5.4.2.11). Catalysed by 2,3-bisphosphoglycerate-dependent phosphoglycerate mutase: CEQ07_01570; 2,3-bisphosphoglycerate-dependent phosphoglycerate mutase: CEQ07_03250.
Step 4: 3-Phospho-D-glycerate <=> 3-Phospho-D-glyceroyl phosphate. ATP + 3-Phospho-D-glycerate <=> ADP + 3-Phospho-D-glyceroyl phosphate (R01512, EC 2.7.2.3). Catalysed by phosphoglycerate kinase: pgk (CEQ07_02675).
Step 5: 3-Phospho-D-glyceroyl phosphate <=> D-Glyceraldehyde 3-phosphate. D-Glyceraldehyde 3-phosphate + Orthophosphate + NAD+ <=> 3-Phospho-D-glyceroyl phosphate + NADH + H+ (R01061, EC 1.2.1.12). Catalysed by glyceraldehyde 3-phosphate dehydrogenase (phosphorylating): gap (CEQ07_02670).
Step 6: D-Glyceraldehyde 3-phosphate <=> Glycerone phosphate (R01015, EC 5.3.1.1). Catalysed by triosephosphate isomerase (TIM): CEQ07_03710.
Step 7: Glycerone phosphate + D-Glyceraldehyde 3-phosphate <=> D-Fructose 1,6-bisphosphate. D-Fructose 1,6-bisphosphate <=> Glycerone phosphate + D-Glyceraldehyde 3-phosphate (R01068, EC 4.1.2.13). Catalysed by fructose-bisphosphate aldolase, class II: CEQ07_09045.
Step 8: D-Fructose 1,6-bisphosphate => D-Fructose 6-phosphate. D-Fructose 1,6-bisphosphate + H2O <=> D-Fructose 6-phosphate + Orthophosphate (R00762, EC 3.1.3.11). Catalysed by fructose-1,6-bisphosphatase I: CEQ07_03415.

## Further reactions
alpha-D-Glucose 6-phosphate <=> D-Fructose 6-phosphate (R13199, EC 5.3.1.9). Catalysed by glucose-6-phosphate isomerase: CEQ07_00430.
alpha-D-Glucose 6-phosphate <=> beta-D-Glucose 6-phosphate (R02739, EC 5.3.1.9). Catalysed by glucose-6-phosphate isomerase: CEQ07_00430.
alpha-D-Glucose 6-phosphate <=> beta-D-Fructose 6-phosphate (R02740, EC 5.3.1.9). Catalysed by glucose-6-phosphate isomerase: CEQ07_00430.
Pyruvate <=> Phosphoenolpyruvate. ATP + Pyruvate + H2O <=> AMP + Phosphoenolpyruvate + Orthophosphate (R00199, EC 2.7.9.2). Catalysed by pyruvate, water dikinase: CEQ07_05865.
Acetate => Acetyl-CoA. ATP + Acetate + CoA <=> AMP + Diphosphate + Acetyl-CoA (R00235, EC 6.2.1.1). Catalysed by acetyl-CoA synthetase: CEQ07_07060.
Acetaldehyde <=> Acetate. Acetaldehyde + NADP+ + H2O <=> Acetate + NADPH + H+ (R00711, EC 1.2.1.-). Catalysed by aldehyde dehydrogenase: CEQ07_01075.
Ethanol <=> Acetaldehyde. Ethanol + NAD+ <=> Acetaldehyde + NADH + H+ (R00754, EC 1.1.1.1). Catalysed by S-(hydroxymethyl)glutathione dehydrogenase / alcohol dehydrogenase: CEQ07_08630; alcohol dehydrogenase: CEQ07_11495.
D-Glucose 1-phosphate <=> alpha-D-Glucose 6-phosphate (R00959, EC 5.4.2.2). Catalysed by phosphomannomutase / phosphoglucomutase: CEQ07_09705.

## Modules complete in this genome
Pyruvate oxidation, pyruvate => acetyl-CoA (M00307)
